Glutathione metabolism in Paenibacillus borealis

Class: Sulfur metabolism. Proteins placed by automatic annotation (unreviewed entries).

Member: glutathione gamma-glutamate hydrolase (EC 3.4.19.13); gamma-glutamyltransferase (EC 2.3.2.2). Genes: PBOR_07960 (A0A089L9Y8)
  an S-substituted glutathione + H2O = an S-substituted L-cysteinylglycine + L-glutamate [RHEA:59468]
  an N-terminal (5-L-glutamyl)-[peptide] + an alpha-amino acid = 5-L-glutamyl amino acid + an N-terminal L-alpha-aminoacyl-[peptide] [RHEA:23904]
  glutathione + H2O = L-cysteinylglycine + L-glutamate [RHEA:28807]
